Peroxisome - Legionella adelaidensis
KEGG pathway ladl04146
Organism: Legionella adelaidensis (Prokaryotes > Bacteria > other Gammaproteobacteria > Legionella)
Genes are placed on KEGG's reference pathway by orthology. The organism may not use every step.
Class: Cellular Processes > Transport and catabolism

## Genes
  fadD (NCTC12735_00993): long-chain fatty-acid-CoA ligase [K01897; EC 6.2.1.3]
  NCTC12735_01495: mevalonate kinase [K00869; EC 2.7.1.36]
  icd_1 (NCTC12735_01411): isocitrate dehydrogenase [K00031; EC 1.1.1.42]
  leuA (NCTC12735_01376): hydroxymethylglutaryl-CoA lyase [K01640; EC 4.1.3.4]
  sodB (NCTC12735_00080): superoxide dismutase, iron [K04564; EC 1.15.1.1]
